Clusters of the STRING functional association network
Organism: Oryza punctata
Each line gives the genes, then the name.

A0A0E0K379, A0A0E0K5C4, A0A0E0K644, A0A0E0KAR2, A0A0E0L4P0, A0A0E0L4P9, A0A0E0LKQ6, A0A0E0LNN0, A0A0E0LUX9, A0A0E0LV13, A0A0E0M0M5, A0A0E0M0X0, A0A0E0M9V2 -> Trehalose-phosphatase
A0A0E0KBJ8, A0A0E0KF94, A0A0E0KHY8, A0A0E0KHY9, A0A0E0KVA8 -> Regulation of anion channel activity, and MAP kinase kinase kinase activity
A0A0E0L4P0, A0A0E0L4P9, A0A0E0LKQ6, A0A0E0LV13, A0A0E0M0M5, A0A0E0M0X0, A0A0E0M9V2 -> Trehalose-phosphatase
A0A0E0JG47, A0A0E0JN85, A0A0E0JV31, A0A0E0K5L9, A0A0E0K5M0, A0A0E0K8M3, A0A0E0LEN1, A0A0E0LFL9, A0A0E0LLU2, A0A0E0LLU8, A0A0E0M4R0, A0A0E0M8G7 -> Amylase activity, and alpha-1,4-glucosidase activity
A0A0E0JN85, A0A0E0JV31, A0A0E0LEN1, A0A0E0LLU8, A0A0E0M4R0 -> Glycosyl hydrolase family 14, and alpha-1,4-glucosidase activity
MLO, A0A0E0JUF9, A0A0E0JUG1, MLO-2, A0A0E0K0K6, MLO-3, A0A0E0K2T4, A0A0E0K4U4, MLO-4, A0A0E0KHH9, A0A0E0KHK8, A0A0E0KHL0, A0A0E0KHL4, A0A0E0KJ73, MLO-6, A0A0E0KZ01, MLO-8, A0A0E0LAA3, A0A0E0LBM8, MLO-9, A0A0E0LLF0, A0A0E0LU09, A0A0E0MAZ5, A0A0E0MB07, MLO-12 -> Mlo family, and Trehalose biosynthetic process
MLO, MLO-2, A0A0E0K0K6, A0A0E0K2T4, A0A0E0KHH9, A0A0E0KHK8, A0A0E0KHL4, A0A0E0KJ73, A0A0E0KZ01, MLO-8, A0A0E0LBM8, MLO-9, A0A0E0LLF0, A0A0E0LU09, A0A0E0MAZ5, A0A0E0MB07, MLO-12 -> Pyrimidine salvage, and Ribosome-inactivating protein
MLO, MLO-2, A0A0E0K0K6, A0A0E0KHK8, A0A0E0KHL4, A0A0E0KJ73, A0A0E0KZ01, A0A0E0LU09, A0A0E0MAZ5, A0A0E0MB07, MLO-12 -> Pyrimidine salvage, and Ribosome-inactivating protein
MLO-2, A0A0E0K0K6, A0A0E0KJ73, A0A0E0KZ01, A0A0E0MB07 -> Ribosome-inactivating protein, and Mlo family
A0A0E0JUF9, A0A0E0JUG1, MLO-3, A0A0E0K4U4, MLO-6, A0A0E0LAA3 -> Mlo family, and Trehalose-phosphatase activity
A0A0E0JMF9, A0A0E0JXS1, A0A0E0K6U9, A0A0E0KFL5, A0A0E0KHH8, A0A0E0KPW5, A0A0E0KTR8, A0A0E0L6W2, A0A0E0LM47, A0A0E0LST0, A0A0E0LW59, A0A0E0M118 -> Mixed, incl. Phosphoglycolate phosphatase-like, domain 2, and Amidohydrolase
A0A0E0JMF9, A0A0E0K6U9, A0A0E0KFL5, A0A0E0KPW5, A0A0E0LW59, A0A0E0M118 -> Mixed, incl. Protein CbbY-like, and Amidohydrolase
A0A0E0JXS1, A0A0E0KHH8, A0A0E0KTR8, A0A0E0L6W2, A0A0E0LM47, A0A0E0LST0 -> Phosphoglycolate phosphatase-like, domain 2, and NHL repeat
A0A0E0JF52, A0A0E0JGN8, A0A0E0JGQ9, A0A0E0JHL6, A0A0E0JHR5, A0A0E0JR00, A0A0E0JT66, A0A0E0JU60, A0A0E0K0Q1, A0A0E0K1K5, A0A0E0K3L4, A0A0E0K530, A0A0E0K651, A0A0E0KAB9, A0A0E0KBB1, A0A0E0KBS7, A0A0E0KC04, A0A0E0KC05, A0A0E0KC39, A0A0E0KE90, A0A0E0KF08, A0A0E0KF91, A0A0E0KG73, A0A0E0KJ79, A0A0E0KL46, A0A0E0KRJ8, A0A0E0KV46, A0A0E0KV98, A0A0E0KWJ5, A0A0E0KWZ2, A0A0E0KZM2, A0A0E0L1K1, A0A0E0L5K8, A0A0E0L5T4, A0A0E0L6M1, A0A0E0L7I7, A0A0E0L8S8, A0A0E0L918, A0A0E0L9X1, A0A0E0LE50, A0A0E0LE51, A0A0E0LGA2, A0A0E0LGZ9, A0A0E0LHM1, A0A0E0LPP6, A0A0E0LQX0, A0A0E0LSC4, A0A0E0LTJ2, A0A0E0LX42, A0A0E0LZS8, A0A0E0M3M9, A0A0E0M4A7, A0A0E0M5U2, A0A0E0M7Q2, A0A0E0MM16, A0A0E0MNG9 -> Nucleotide-sugar biosynthetic process, and Galactose catabolism
A0A0E0JF52, A0A0E0JGN8, A0A0E0JGQ9, A0A0E0JHR5, A0A0E0JR00, A0A0E0JT66, A0A0E0JU60, A0A0E0K0Q1, A0A0E0K3L4, A0A0E0K530, A0A0E0K651, A0A0E0KAB9, A0A0E0KBB1, A0A0E0KBS7, A0A0E0KC04, A0A0E0KC05, A0A0E0KC39, A0A0E0KE90, A0A0E0KF91, A0A0E0KG73, A0A0E0KJ79, A0A0E0KL46, A0A0E0KV46, A0A0E0KV98, A0A0E0KWJ5, A0A0E0KWZ2, A0A0E0KZM2, A0A0E0L1K1, A0A0E0L5K8, A0A0E0L6M1, A0A0E0L7I7, A0A0E0L918, A0A0E0L9X1, A0A0E0LE50, A0A0E0LE51, A0A0E0LGA2, A0A0E0LGZ9, A0A0E0LHM1, A0A0E0LPP6, A0A0E0LQX0, A0A0E0LSC4, A0A0E0LTJ2, A0A0E0LX42, A0A0E0LZS8, A0A0E0M3M9, A0A0E0M4A7, A0A0E0M7Q2, A0A0E0MM16, A0A0E0MNG9 -> Nucleotide-sugar biosynthetic process, and Galactose catabolism
A0A0E0JF52, A0A0E0JGQ9, A0A0E0JHR5, A0A0E0JT66, A0A0E0JU60, A0A0E0K0Q1, A0A0E0K3L4, A0A0E0K530, A0A0E0K651, A0A0E0KBB1, A0A0E0KC04, A0A0E0KC05, A0A0E0KC39, A0A0E0KF91, A0A0E0KG73, A0A0E0KL46, A0A0E0KV46, A0A0E0KV98, A0A0E0KZM2, A0A0E0L1K1, A0A0E0L6M1, A0A0E0LGA2, A0A0E0LGZ9, A0A0E0LHM1, A0A0E0LPP6, A0A0E0LQX0, A0A0E0LSC4, A0A0E0LX42, A0A0E0LZS8, A0A0E0M3M9, A0A0E0M4A7, A0A0E0M7Q2, A0A0E0MNG9 -> Nucleotide-sugar biosynthetic process, and Galactose catabolism
A0A0E0JGQ9, A0A0E0JHR5, A0A0E0JT66, A0A0E0K0Q1, A0A0E0K3L4, A0A0E0K651, A0A0E0KBB1, A0A0E0KC05, A0A0E0KF91, A0A0E0KG73, A0A0E0KL46, A0A0E0KV46, A0A0E0KZM2, A0A0E0L6M1, A0A0E0LHM1, A0A0E0LPP6, A0A0E0LX42, A0A0E0LZS8, A0A0E0M3M9, A0A0E0M4A7, A0A0E0M7Q2 -> NAD dependent epimerase/dehydratase family, and Formation of the active cofactor, UDP-glucuronate
A0A0E0K0Q1, A0A0E0K3L4, A0A0E0KC05, A0A0E0KG73, A0A0E0KZM2, A0A0E0L6M1, A0A0E0LHM1, A0A0E0LPP6, A0A0E0LZS8, A0A0E0M3M9, A0A0E0M4A7, A0A0E0M7Q2 -> Mixed, incl. UDP-glucose 4-epimerase, and dTDP-glucose 4,6-dehydratase
A0A0E0JT27, A0A0E0JUS6, A0A0E0K236, A0A0E0K3Q7, A0A0E0KE81, A0A0E0KKJ8, A0A0E0KNX1, A0A0E0KXP0, A0A0E0LFR1, A0A0E0LIG9, A0A0E0MA36 -> Mixed, incl. Kinase associated protein phosphatase, and Phloem development
A0A0E0K0Q1, A0A0E0K3L4, A0A0E0KC05, A0A0E0KZM2, A0A0E0L6M1, A0A0E0M7Q2 -> Mixed, incl. dTDP-glucose 4,6-dehydratase, and GDP-mannose 3,5-epimerase
A0A0E0JT27, A0A0E0K236, A0A0E0KE81, A0A0E0KKJ8, A0A0E0LFR1 -> Kinase associated protein phosphatase, and Phloem development
A0A0E0JGQ9, A0A0E0JT66, A0A0E0K651, A0A0E0KBB1, A0A0E0KL46 -> UDP-glucuronate 4-epimerase activity, and Galactokinase
A0A0E0JU60, A0A0E0KC04, A0A0E0LGZ9, A0A0E0LQX0, A0A0E0MNG9 -> Capsule organization, and Saccharopine dehydrogenase NADP binding domain
A0A0E0JGN8, A0A0E0JR00, A0A0E0KAB9, A0A0E0KBS7, A0A0E0KE90, A0A0E0KJ79, A0A0E0KWJ5, A0A0E0KWZ2, A0A0E0L7I7, A0A0E0L918, A0A0E0L9X1, A0A0E0LE50, A0A0E0LE51, A0A0E0LTJ2, A0A0E0MM16 -> Mixed, incl. GDP-mannose metabolic process, and GDP-L-fucose synthase activity
A0A0E0JR00, A0A0E0KAB9, A0A0E0KBS7, A0A0E0KWJ5, A0A0E0KWZ2 -> GDP-mannose biosynthetic process
A0A0E0JGN8, A0A0E0KE90, A0A0E0L918, A0A0E0L9X1, A0A0E0LTJ2, A0A0E0MM16 -> Mixed, incl. MT-associated protein TORTIFOLIA1/SPIRAL2-like, and dTDP-glucose 4,6-dehydratase activity
A0A0E0K140, A0A0E0KSV1, A0A0E0KTN6, A0A0E0KVL9, A0A0E0KVM2, A0A0E0LE39, A0A0E0LE40, A0A0E0LMY9, A0A0E0M2V5, A0A0E0M8S5, A0A0E0MAK6 -> Anthocyanidin reductase activity, and Glycogen breakdown (glycogenolysis)
A0A0E0K140, A0A0E0KSV1, A0A0E0KVL9, A0A0E0LE40, A0A0E0M2V5 -> Mixed, incl. Inositol phosphoceramide metabolic process, and Ufd1-like, Nn domain
A0A0E0JGP3, A0A0E0JQK8, A0A0E0K9S5, A0A0E0K9S6, A0A0E0KXA5 -> Farnesol metabolic process, and Phytol/farnesol kinase
A0A0E0JKA1, A0A0E0JKF1, A0A0E0JL84, A0A0E0JQH5, A0A0E0JS14, A0A0E0JTI5, A0A0E0JTP6, A0A0E0JUW6, A0A0E0JUW7, A0A0E0JVE1, A0A0E0JXD8, A0A0E0JZE2, A0A0E0K1H4, A0A0E0K6W6, A0A0E0KB13, A0A0E0KB73, A0A0E0KBF6, A0A0E0KD12, A0A0E0KED5, A0A0E0KGA0, A0A0E0KKI5, A0A0E0KNG0, A0A0E0KP46, A0A0E0KP55, A0A0E0KP57, A0A0E0KR64, A0A0E0KRE2, A0A0E0KRE3, A0A0E0KU80, A0A0E0KUY2, A0A0E0L3B6, A0A0E0L3Q9, A0A0E0L536, A0A0E0L537, A0A0E0LCN5, A0A0E0LCV5, A0A0E0LFA3, A0A0E0LFB4, A0A0E0LH31, A0A0E0LIE2, A0A0E0LK38, A0A0E0LME3, A0A0E0LPZ2, A0A0E0LR60, A0A0E0LY74, A0A0E0M512, A0A0E0M513, A0A0E0M514, A0A0E0M516, A0A0E0M5K8, A0A0E0M708, A0A0E0M7H0, A0A0E0M956, A0A0E0M957, A0A0E0MC27, A0A0E0MDW6, A0A0E0MHM9, A0A0E0MLX9 -> Mixed, incl. Aldo/keto reductase family, and Galactose catabolism
A0A0E0JKA1, A0A0E0JKF1, A0A0E0JS14, A0A0E0JTP6, A0A0E0JUW7, A0A0E0JVE1, A0A0E0JXD8, A0A0E0K1H4, A0A0E0KBF6, A0A0E0KD12, A0A0E0KED5, A0A0E0KKI5, A0A0E0KRE2, A0A0E0KRE3, A0A0E0KUY2, A0A0E0L536, A0A0E0L537, A0A0E0LCV5, A0A0E0LFA3, A0A0E0LFB4, A0A0E0LIE2, A0A0E0LK38, A0A0E0LME3, A0A0E0LPZ2, A0A0E0LR60, A0A0E0LY74, A0A0E0M513, A0A0E0M5K8, A0A0E0M708, A0A0E0M7H0, A0A0E0M956, A0A0E0M957, A0A0E0MC27, A0A0E0MDW6, A0A0E0MLX9 -> Mixed, incl. Galactose catabolism, and Glycoside hydrolase, family 35
A0A0E0JKF1, A0A0E0JS14, A0A0E0JTP6, A0A0E0JXD8, A0A0E0KED5, A0A0E0KKI5, A0A0E0KRE2, A0A0E0KRE3, A0A0E0L536, A0A0E0L537, A0A0E0LCV5, A0A0E0LIE2, A0A0E0LME3, A0A0E0LR60, A0A0E0LY74, A0A0E0M5K8, A0A0E0M7H0, A0A0E0M956, A0A0E0M957 -> Mixed, incl. Galactose mutarotase-like, and Beta-galactosidase
A0A0E0JKF1, A0A0E0JS14, A0A0E0JTP6, A0A0E0JXD8, A0A0E0KRE3, A0A0E0L536, A0A0E0L537, A0A0E0LY74, A0A0E0M956, A0A0E0M957 -> Beta-galactosidase, and Glycoside hydrolase family 27/36, conserved site
A0A0E0JTP6, A0A0E0KRE3, A0A0E0L537, A0A0E0LY74, A0A0E0M957 -> Galactose mutarotase-like, and Glycosyl hydrolases family 2
A0A0E0KKI5, A0A0E0KRE2, A0A0E0LME3, A0A0E0M5K8, A0A0E0M7H0 -> Aldose 1-epimerase, and Gfo/Idh/MocA-like oxidoreductase, N-terminal
A0A0E0JKA1, A0A0E0JUW7, A0A0E0JVE1, A0A0E0K1H4, A0A0E0KD12, A0A0E0KUY2, A0A0E0LFA3, A0A0E0LFB4, A0A0E0LPZ2, A0A0E0M513, A0A0E0MC27, A0A0E0MDW6 -> Mixed, incl. GHMP kinase N-terminal domain, and Alpha-L-arabinofuranosidase C-terminus
A0A0E0JVE1, A0A0E0KD12, A0A0E0LFA3, A0A0E0LFB4, A0A0E0MDW6 -> Glycosyl transferase family 1, and Mevalonate kinase activity
A0A0E0JL84, A0A0E0JQH5, A0A0E0JTI5, A0A0E0JUW6, A0A0E0K6W6, A0A0E0KB13, A0A0E0KGA0, A0A0E0KP46, A0A0E0KP55, A0A0E0KP57, A0A0E0KR64, A0A0E0KU80, A0A0E0L3B6, A0A0E0L3Q9, A0A0E0LCN5, A0A0E0LH31, A0A0E0M512, A0A0E0M514, A0A0E0M516, A0A0E0MHM9 -> Aldo/keto reductase family, and Haem-binding uptake, Tiki superfamily, ChaN
A0A0E0JQH5, A0A0E0JUW6, A0A0E0K6W6, A0A0E0KB13, A0A0E0KP46, A0A0E0KP55, A0A0E0KP57, A0A0E0KR64, A0A0E0KU80, A0A0E0LH31, A0A0E0M514, A0A0E0MHM9 -> Aldo/keto reductase family, and DapA-like
A0A0E0K6W6, A0A0E0KR64, A0A0E0KU80, A0A0E0LH31, A0A0E0M514, A0A0E0MHM9 -> Aldo/keto reductase family
